One subsystem of KBase model GCF_001262075.1, a genome-scale metabolic model of Ottowia sp. oral taxon 894: 49 reactions and 9 genes.
The model file names no subsystems; reactions are grouped by the subsystem or pathway that their identifiers have in BiGG, VMH, KEGG or MetaCyc, so a group may be only a fragment of its pathway.

1. diacylglycerol kinase (n-C14:1), EC 2.7.1.107
   ATP + 1,2-Diacyl-sn-glycerol ditetradec-7-enoyl ⇌ ADP + 1,2-ditetradec-7-enoyl-sn-glycerol 3-phosphate  (cytosol)
   Genes: ADJ79_RS05925

2. CDP-diacylglycerol synthetase (n-C14:1), EC 2.7.7.41
   CTP + 1,2-ditetradec-7-enoyl-sn-glycerol 3-phosphate ⇌ PPi + H+ + CDP-1,2-ditetradec-7-enoylglycerol  (cytosol)
   Genes: ADJ79_RS01620

3. Phosphatidylglycerol synthase (n-C14:1), EC 2.7.8.5
   Glycerol-3-phosphate + CDP-1,2-ditetradec-7-enoylglycerol ⇌ CMP + Phosphatidylglycerophosphate ditetradec-7-enoyl  (cytosol)
   Genes: ADJ79_RS03045

4. phosphatidylglycerol phosphate phosphatase (n-C14:1), EC 3.1.3.27
   H2O + Phosphatidylglycerophosphate ditetradec-7-enoyl → Phosphate + H+ + Phosphatidylglycerol ditetradec-7-enoyl  (cytosol)
   Genes: ADJ79_RS07320

5. Phosphatidylserine syntase (n-C14:1), EC 2.7.8.8
   L-Serine + CDP-1,2-ditetradec-7-enoylglycerol → CMP + 2 H+ + phosphatidylserine ditetradec-7-enoyl  (cytosol)
   Genes: ADJ79_RS01145

6. Glycerophosphodiester phosphodiesterase (Glycerophosphoglycerol), EC 3.1.4.46
   H2O + Glycerophosphoglycerol → H+ + Glycerol-3-phosphate + Glycerol  (cytosol)
   Genes: ADJ79_RS03535

7. sn-Glycerol-3-phosphate:NADP+ 2-oxidoreductase, EC 1.1.1.94
   NADP + Glycerol-3-phosphate ⇌ NADPH + H+ + Glycerone-phosphate  (cytosol)
   Genes: ADJ79_RS03245
   KEGG R00844

8. sn-Glycerol-3-phosphate:NAD+ 2-oxidoreductase, EC 1.1.1.8, 1.1.1.94
   NAD + Glycerol-3-phosphate ⇌ NADH + H+ + Glycerone-phosphate  (cytosol)
   Genes: ADJ79_RS03245
   KEGG R00842

9. glycerol-3-phosphate acyltransferase (C18:0), EC 2.3.1.15
   H+ + Glycerol-3-phosphate + Octadecanoyl-ACP → ACP + 1-octadecanoyl-sn-glycerol 3-phosphate  (cytosol)
   Genes: ADJ79_RS08365 and ADJ79_RS10440

10. Phosphatidylglycerol synthase (n-C16:0), EC 2.7.8.5
   Glycerol-3-phosphate + CDP-1,2-dihexadecanoylglycerol ⇌ CMP + Phosphatidylglycerophosphate dihexadecanoyl  (cytosol)
   Genes: ADJ79_RS03045

11. phosphatidylglycerol phosphate phosphatase (n-C16:0), EC 3.1.3.27
   H2O + Phosphatidylglycerophosphate dihexadecanoyl → Phosphate + H+ + Phosphatidylglycerol dihexadecanoyl  (cytosol)
   Genes: ADJ79_RS07320

12. Phosphatidylglycerol synthase (n-C18:1), EC 2.7.8.5
   Glycerol-3-phosphate + CDP-1,2-dioctadec-11-enoylglycerol ⇌ CMP + Phosphatidylglycerophosphate dioctadec-11-enoyl  (cytosol)
   Genes: ADJ79_RS03045

13. phosphatidylglycerol phosphate phosphatase (n-C18:1), EC 3.1.3.27
   H2O + Phosphatidylglycerophosphate dioctadec-11-enoyl → Phosphate + H+ + Phosphatidylglycerol dioctadec-11-enoyl  (cytosol)
   Genes: ADJ79_RS07320

14. glycerol-3-phosphate acyltransferase (C12:0), EC 2.3.1.15
   Glycerol-3-phosphate + Dodecanoyl-ACP → ACP + 1-dodecanoyl-sn-glycerol 3-phosphate  (cytosol)
   Genes: ADJ79_RS08365 and ADJ79_RS10440

15. Phosphatidylglycerol synthase (n-C18:0), EC 2.7.8.5
   Glycerol-3-phosphate + CDP-1,2-dioctadecanoylglycerol ⇌ CMP + Phosphatidylglycerophosphate dioctadecanoyl  (cytosol)
   Genes: ADJ79_RS03045

16. phosphatidylglycerol phosphate phosphatase (n-C18:0), EC 3.1.3.27
   H2O + Phosphatidylglycerophosphate dioctadecanoyl → Phosphate + H+ + Phosphatidylglycerol dioctadecanoyl  (cytosol)
   Genes: ADJ79_RS07320

17. glycerol-3-phosphate acyltransferase (C14:0), EC 2.3.1.15
   Glycerol-3-phosphate + Myristoyl-ACP → ACP + 1-tetradecanoyl-sn-glycerol 3-phosphate  (cytosol)
   Genes: ADJ79_RS08365 and ADJ79_RS10440

18. glycerol-3-phosphate acyltransferase (C18:1), EC 2.3.1.15
   2 H+ + Glycerol-3-phosphate + Octadecenoyl-ACP → ACP + 1-octadec-11-enoyl-sn-glycerol 3-phosphate  (cytosol)
   Genes: ADJ79_RS08365 and ADJ79_RS10440

19. glycerol-3-phosphate acyltransferase (C14:1), EC 2.3.1.15
   2 H+ + Glycerol-3-phosphate + Tetradecenoyl-ACP → ACP + 1-tetradec-7-enoyl-sn-glycerol 3-phosphate  (cytosol)
   Genes: ADJ79_RS08365 and ADJ79_RS10440

20. Phosphatidylglycerol synthase (n-C14:0), EC 2.7.8.5
   Glycerol-3-phosphate + CDP-1,2-ditetradecanoylglycerol ⇌ CMP + Phosphatidylglycerophosphate ditetradecanoyl  (cytosol)
   Genes: ADJ79_RS03045

21. phosphatidylglycerol phosphate phosphatase (n-C14:0), EC 3.1.3.27
   H2O + Phosphatidylglycerophosphate ditetradecanoyl → Phosphate + H+ + Phosphatidylglycerol ditetradecanoyl  (cytosol)
   Genes: ADJ79_RS07320

22. glycerol-3-phosphate acyltransferase (C16:1), EC 2.3.1.15
   2 H+ + Glycerol-3-phosphate + Hexadecenoyl-ACP → ACP + 1-hexadec-9-enoyl-sn-glycerol 3-phosphate  (cytosol)
   Genes: ADJ79_RS08365 and ADJ79_RS10440

23. glycerol-3-phosphate acyltransferase (C16:0), EC 2.3.1.15
   2 H+ + Glycerol-3-phosphate + Palmitoyl-ACP → ACP + 1-hexadecanoyl-sn-glycerol 3-phosphate  (cytosol)
   Genes: ADJ79_RS08365 and ADJ79_RS10440

24. Phosphatidylglycerol synthase (n-C12:0), EC 2.7.8.5
   Glycerol-3-phosphate + CDP-1,2-didodecanoylglycerol ⇌ CMP + Phosphatidylglycerophosphate didodecanoyl  (cytosol)
   Genes: ADJ79_RS03045

25. phosphatidylglycerol phosphate phosphatase (n-C14:0), EC 3.1.3.27
   H2O + Phosphatidylglycerophosphate didodecanoyl → Phosphate + H+ + Phosphatidylglycerol didodecanoyl  (cytosol)
   Genes: ADJ79_RS07320

26. Phosphatidylglycerol synthase (n-C16:1), EC 2.7.8.5
   Glycerol-3-phosphate + CDP-1,2-dihexadec-9-enoylglycerol ⇌ CMP + Phosphatidylglycerophosphate dihexadec-9-enoyl  (cytosol)
   Genes: ADJ79_RS03045

27. phosphatidylglycerol phosphate phosphatase (n-C16:1), EC 3.1.3.27
   H2O + Phosphatidylglycerophosphate dihexadec-9-enoyl → Phosphate + H+ + Phosphatidylglycerol dihexadec-9-enoyl  (cytosol)
   Genes: ADJ79_RS07320

28. sn-Glycero-3-phosphocholine glycerophosphohydrolase, EC 3.1.4.2, 3.1.4.46
   H2O + Glycerophosphocholine → H+ + Glycerol-3-phosphate + Choline  (cytosol)
   Genes: ADJ79_RS03535
   KEGG R01030

29. diacylglycerol kinase (n-C18:1), EC 2.7.1.107
   ATP + 1,2-Diacyl-sn-glycerol dioctadec-11-enoyl ⇌ ADP + 1,2-dioctadec-11-enoyl-sn-glycerol 3-phosphate  (cytosol)
   Genes: ADJ79_RS05925

30. CDP-diacylglycerol synthetase (n-C18:1), EC 2.7.7.41
   CTP + 1,2-dioctadec-11-enoyl-sn-glycerol 3-phosphate ⇌ PPi + H+ + CDP-1,2-dioctadec-11-enoylglycerol  (cytosol)
   Genes: ADJ79_RS01620

31. Phosphatidylserine syntase (n-C18:1), EC 2.7.8.8
   L-Serine + CDP-1,2-dioctadec-11-enoylglycerol → CMP + 2 H+ + phosphatidylserine dioctadec-11-enoyl  (cytosol)
   Genes: ADJ79_RS01145

32. diacylglycerol kinase (n-C16:0), EC 2.7.1.107
   ATP + 1,2-Diacyl-sn-glycerol dihexadecanoyl ⇌ ADP + 1,2-dihexadecanoyl-sn-glycerol 3-phosphate  (cytosol)
   Genes: ADJ79_RS05925

33. CDP-diacylglycerol synthetase (n-C16:0), EC 2.7.7.41
   CTP + 1,2-dihexadecanoyl-sn-glycerol 3-phosphate ⇌ PPi + H+ + CDP-1,2-dihexadecanoylglycerol  (cytosol)
   Genes: ADJ79_RS01620

34. Phosphatidylserine syntase (n-C16:0), EC 2.7.8.8
   L-Serine + CDP-1,2-dihexadecanoylglycerol → CMP + 2 H+ + phosphatidylserine dihexadecanoyl  (cytosol)
   Genes: ADJ79_RS01145

35. diacylglycerol kinase (n-C18:0), EC 2.7.1.107
   ATP + 1,2-Diacyl-sn-glycerol dioctadecanoyl ⇌ ADP + 1,2-dioctadecanoyl-sn-glycerol 3-phosphate  (cytosol)
   Genes: ADJ79_RS05925

36. CDP-diacylglycerol synthetase (n-C18:0), EC 2.7.7.41
   CTP + 1,2-dioctadecanoyl-sn-glycerol 3-phosphate ⇌ PPi + H+ + CDP-1,2-dioctadecanoylglycerol  (cytosol)
   Genes: ADJ79_RS01620

37. Phosphatidylserine syntase (n-C18:0), EC 2.7.8.8
   L-Serine + CDP-1,2-dioctadecanoylglycerol → CMP + 2 H+ + phosphatidylserine dioctadecanoyl  (cytosol)
   Genes: ADJ79_RS01145

38. Phosphatidylserine decarboxylase (n-C18:0), EC 4.1.1.65
   2 H+ + phosphatidylserine dioctadecanoyl → CO2 + phosphatidylethanolamine dioctadecanoyl  (cytosol)

39. sn-Glycero-3-phosphoethanolamine glycerophosphohydrolase, EC 3.1.4.2, 3.1.4.46
   H2O + Glycerophosphoethanolamine → H+ + Glycerol-3-phosphate + Aminoethanol  (cytosol)
   Genes: ADJ79_RS03535
   KEGG R01470

40. ethanolamine ammonia-lyase (acetaldehyde-forming), EC 4.3.1.7
   Aminoethanol → NH3 + Acetaldehyde  (cytosol)
   KEGG R00749

41. diacylglycerol kinase (n-C12:0), EC 2.7.1.107
   ATP + 1,2-Diacyl-sn-glycerol didodecanoyl ⇌ ADP + 1,2-didodecanoyl-sn-glycerol 3-phosphate  (cytosol)
   Genes: ADJ79_RS05925

42. CDP-diacylglycerol synthetase (n-C12:0), EC 2.7.7.41
   CTP + 1,2-didodecanoyl-sn-glycerol 3-phosphate ⇌ PPi + H+ + CDP-1,2-didodecanoylglycerol  (cytosol)
   Genes: ADJ79_RS01620

43. Phosphatidylserine syntase (n-C12:0), EC 2.7.8.8
   L-Serine + CDP-1,2-didodecanoylglycerol → CMP + 2 H+ + phosphatidylserine didodecanoyl  (cytosol)
   Genes: ADJ79_RS01145

44. diacylglycerol kinase (n-C14:0), EC 2.7.1.107
   ATP + 1,2-Diacyl-sn-glycerol ditetradecanoyl ⇌ ADP + 1,2-ditetradecanoyl-sn-glycerol 3-phosphate  (cytosol)
   Genes: ADJ79_RS05925

45. CDP-diacylglycerol synthetase (n-C14:0), EC 2.7.7.41
   CTP + 1,2-ditetradecanoyl-sn-glycerol 3-phosphate ⇌ PPi + H+ + CDP-1,2-ditetradecanoylglycerol  (cytosol)
   Genes: ADJ79_RS01620

46. Phosphatidylserine syntase (n-C14:0), EC 2.7.8.8
   L-Serine + CDP-1,2-ditetradecanoylglycerol → CMP + 2 H+ + phosphatidylserine ditetradecanoyl  (cytosol)
   Genes: ADJ79_RS01145

47. diacylglycerol kinase (n-C16:1), EC 2.7.1.107
   ATP + 1,2-Diacyl-sn-glycerol dihexadec-9-enoyl ⇌ ADP + 1,2-dihexadec-9-enoyl-sn-glycerol 3-phosphate  (cytosol)
   Genes: ADJ79_RS05925

48. CDP-diacylglycerol synthetase (n-C16:1), EC 2.7.7.41
   CTP + 1,2-dihexadec-9-enoyl-sn-glycerol 3-phosphate ⇌ PPi + H+ + CDP-1,2-dihexadec-9-enoylglycerol  (cytosol)
   Genes: ADJ79_RS01620

49. Phosphatidylserine syntase (n-C16:1), EC 2.7.8.8
   L-Serine + CDP-1,2-dihexadec-9-enoylglycerol → CMP + 2 H+ + phosphatidylserine dihexadec-9-enoyl  (cytosol)
   Genes: ADJ79_RS01145

Subsystem: Glycerophospholipid metabolism